(R)-mevalonate biosynthesis in Pyrodictium delaneyi

Class: Metabolic intermediate biosynthesis. Proteins placed by automatic annotation (unreviewed entries).

Sub-pathway: (R)-mevalonate from acetyl-CoA
Step 3 of 3: hydroxymethylglutaryl-CoA reductase (NADPH) (EC 1.1.1.34). Genes: Pdsh_07765 (A0A211YMV1)
  (R)-mevalonate + 2 NADP(+) + CoA = (3S)-3-hydroxy-3-methylglutaryl-CoA + 2 NADPH + 2 H(+) [RHEA:15989]
